One subsystem of KBase model GCF_001278035.1, a genome-scale metabolic model of Sphingopyxis sp. 113P3: 16 reactions and 23 genes.
The model file names no subsystems; reactions are grouped by the subsystem or pathway that their identifiers have in BiGG, VMH, KEGG or MetaCyc, so a group may be only a fragment of its pathway.

- 2-Oxoglutarate + L-histidinol-phosphate <=> L-Glutamate + imidazole acetol-phosphate in the cytosol. 5-Amino-2-oxopentanoate:2-oxoglutarate aminotransferase (EC 2.6.1.9), encoded by LH20_RS20415. KEGG R03243.
- H2O + N-Formyl-L-glutamate <=> L-Glutamate + Formate in the cytosol. N-Formyl-L-glutamate amidohydrolase (EC 3.5.1.68), encoded by LH20_RS14670. KEGG R00525.
- ATP + PRPP => PPi + H+ + Phosphoribosyl-ATP in the cytosol. 1-(5-phospho-D-ribosyl)-ATP:diphosphate phospho-alpha-D-ribosyl-transferase (EC 2.4.2.17), encoded by LH20_RS13085 or LH20_RS01545. KEGG R01071.
- H2O + Phosphoribosyl-ATP => PPi + 2 H+ + Phosphoribosyl-AMP in the cytosol. Phosphoribosyl-ATP pyrophosphohydrolase (EC 3.6.1.31), encoded by LH20_RS18080 and LH20_RS12350. KEGG R04035.
- H2O + Phosphoribosyl-AMP <=> phosphoribosylformiminoaicar-phosphate in the cytosol. 1-(5-phospho-D-ribosyl)-AMP 1,6-hydrolase (EC 3.5.4.19), encoded by LH20_RS18080 and LH20_RS12350. KEGG R04037.
- H+ + phosphoribosylformiminoaicar-phosphate <=> phosphoribulosylformimino-AICAR-phosphate in the cytosol. N-(5'-Phospho-D-ribosylformimino)-5-amino-1- (5''-phospho-D-ribosyl)-4-imidazolecarboxamide ketol-isomerase (EC 5.3.1.16), encoded by LH20_RS01160. KEGG R04640.
- L-Glutamine + phosphoribulosylformimino-AICAR-phosphate => L-Glutamate + 2 H+ + D-erythro-imidazol-glycerol-phosphate + AICAR in the cytosol. Imidazole-glycerol-3-phosphate synthase (EC 2.4.2.-, 4.1.3.-, 4.3.2.10), encoded by LH20_RS01155 and LH20_RS01165. KEGG R04558.
- D-erythro-imidazol-glycerol-phosphate => H2O + imidazole acetol-phosphate in the cytosol. D-erythro-1-(Imidazol-4-yl)glycerol 3-phosphate hydro-lyase (EC 4.2.1.19), encoded by LH20_RS01150. KEGG R03457.
- H2O + L-histidinol-phosphate => Phosphate + L-Histidinol in the cytosol. L-Histidinol-phosphate phosphohydrolase (EC 3.1.3.15), encoded by LH20_RS21120. KEGG R03013.
- NAD + L-Histidinol <=> NADH + H+ + L-Histidinal in the cytosol. L-Histidinol:NAD+ oxidoreductase (EC 1.1.1.23), encoded by LH20_RS13080. KEGG R03012.
- H2O + NAD + L-Histidinal => NADH + 2 H+ + L-Histidine in the cytosol. L-Histidinal:NAD+ oxidoreductase (EC 1.1.1.23), encoded by LH20_RS13080. KEGG R01163.
- L-Histidine => NH3 + Urocanate in the cytosol. L-histidine ammonia-lyase (urocanate-forming) (EC 4.3.1.3), encoded by LH20_RS14665. KEGG R01168.
- H+ + 4-Imidazolone-5-propanoate <=> H2O + Urocanate in the cytosol. 4,5-Dihydro-4-oxo-5-imidazolepropanoate hydro-lyase (EC 4.2.1.49), encoded by LH20_RS14675. KEGG R02914.
- H2O + H+ + 4-Imidazolone-5-propanoate => N-Formimino-L-glutamate in the cytosol. 4-imidazolone-5-propanoate amidohydrolase (EC 3.5.2.7), encoded by LH20_RS14660. KEGG R02288.
- H2O + N-Formimino-L-glutamate <=> NH3 + N-Formyl-L-glutamate in the cytosol. N-Formimino-L-glutamate iminohydrolase (EC 3.5.3.13), encoded by LH20_RS14655. KEGG R02286.
- H2O + NAD + Imidazole acetaldehyde => NADH + 2 H+ + 4-Imidazoleacetate in the cytosol. Imidazole acetaldehyde:NAD+ oxidoreductase (EC 1.2.1.3), encoded by LH20_RS18875 and LH20_RS14515 and LH20_RS08350 and LH20_RS04825 and LH20_RS07905 and LH20_RS19200 and LH20_RS19285. KEGG R04065.

Subsystem: Histidine metabolism